# Cell cycle - yeast - Cryptococcus depauperatus
KEGG pathway cdep04111
Organism: Cryptococcus depauperatus (Eukaryotes > Fungi > Basidiomycetes > Tremellomycetes)
Derived from the reference map by orthology, which does not show that the pathway is active here.
Class: Cellular Processes > Cell growth and death

Mitotic cell cycle progression is accomplished through a reproducible sequence of events, DNA replication (S phase) and mitosis (M phase) separated temporally by gaps (G1 and G2 phases). G1, S, and G2 phases are collectively known as interphase. In yeast Cdc28 is the catalytic subunit of the cyclin-dependent kinase (CDK). At G1 phase Cdc28 associates with G1-cyclins Cln1 to Cln3, while B-type cyclins Clb1 to Clb6 regulate Cdc28 during S, G2, and M phases. Cln3/Cdc28 activity is required for cells to pass through 'start', the commitment point in G1. When Cln3/Cdc28 accumulates more than a certain threshold, SBF (Swi4/Swi6) and MBF (Mbp1/Swi6) are activated, promoting transcription of Cln1, Cln2, and other genes required for S-phase progression. Cln1 and Cln2 interacting with Cdc28 promote activation of B-type cyclin associated CDK, which drives DNA replication and entry into mitosis. Specifically, Cdc28 association with Clb2 and Clb1 promotes entry into mitosis. Cells suffering from DNA damage, spindle misorientation, or spindle assembly defect do not undergo the metaphase-anaphase transition for chromosome segregation and fail to exit from mitosis. The spindle assembly checkpoint activates Mad2, which in turn prevents chromosome segregation by inhibiting degradation of the securin Pds1. Moreover, Pds1 is phosphorylated and stabilized in response to DNA damage in a Chk1-dependent manner. The spindle checkpoint is also involved in the Cdc14 release from the nucleolus. Cdc14 dephosphorylates Swi5, Sic1, and Cdh1, leading to inhibition of Cdc28 and degradation of cyclin required for mitotic exit.

Interactions and regulation (reference wiring, genes placed by orthology):
L203_102951 activates L203_102458 by phosphorylation.
L203_102458 dissociates from the complex of L203_100875 + L203_105928.
The complex of L203_100875 + L203_105928 activates the complex of L203_100875 + L203_105928 + L203_101999.
The complex of L203_100875 + L203_105928 + L203_101999 inhibits the complex of L203_101057 group (L203_101057, L203_106442, L203_103577, L203_101644, L203_105746, L203_105462, L203_100746, L203_103139, L203_103676) + L203_105928.
The complex of L203_101057 group + L203_105928 inhibits L203_105223 by ubiquitination.
L203_101748 binds L203_101860.
The complex of L203_104860/L203_101565/L203_101969 + L203_101189/L203_104922 inhibits L203_104602 by ubiquitination.
L203_104602 binds L203_101043 group (L203_101043, L203_106205, L203_104380, L203_103567).
L203_101043 group binds L203_101782 group (L203_101782, L203_103033, L203_105881, L203_101305, L203_103317, L203_101823).
The complex of L203_101546 + L203_101999 activates L203_105928 by phosphorylation.
L203_101999 activates the complex of L203_100875 + L203_105928 + L203_101999.
L203_100686 activates L203_101116.
L203_100979 acts indirectly on the complex of L203_102346 + L203_101457.
L203_100979 activates L203_104602 by phosphorylation.
L203_100893 activates L203_100979 by dephosphorylation.
L203_103082/L203_103162 binds L203_100979.
L203_104216 inhibits the complex of L203_100162 + L203_100468 + L203_103963 + L203_104763.
L203_102127 binds L203_101782 group.
The complex of L203_105770 + L203_104918 activates L203_101782 group by phosphorylation.
The complex of L203_104860/L203_101565/L203_101969 + L203_103093 inhibits L203_101323/L203_105234 by ubiquitination.
L203_101323/L203_105234 inhibits the complex of L203_100979 + L203_104701/L203_105427 by phosphorylation.
L203_105507 inhibits L203_101323/L203_105234 by phosphorylation.
The complex of L203_101057 group + L203_105223 inhibits L203_104701/L203_105427 by ubiquitination.
The complex of L203_101044 + L203_103119/L203_105620 activates L203_103758 by phosphorylation.
L203_103758 activates L203_105223 by dephosphorylation.

Genes:
L203_101546 (91085759): (RefSeq) uncharacterized protein [K02178; EC 2.7.11.1]
L203_101999 (91086211): cell cycle arrest protein BUB3 [K02180]
L203_101782 (91085995): DNA replication licensing factor MCM5 [K02209; EC 5.6.2.3]
L203_103033 (91087244): DNA replication licensing factor MCM7 [K02210; EC 5.6.2.3]
L203_105881 (91090090): DNA replication licensing factor MCM4 [K02212; EC 5.6.2.3]
L203_104602 (91088812): cell division control protein 6 [K02213]
L203_104918 (91089127): (RefSeq) uncharacterized protein [K02214; EC 2.7.11.1]
L203_105199 (91089408): (RefSeq) uncharacterized protein [K02216; EC 2.7.11.1]
L203_103082 (91087293): cyclin-dependent kinase regulatory subunit CKS1 [K02219]
L203_103162 (91087373): cyclin-dependent kinase regulatory subunit CKS1 [K02219]
L203_105770 (91089979): regulatory subunit for Cdc7p protein kinase [K02309]
L203_104216 (91088426): separase [K02365; EC 3.4.22.49]
L203_105507 (91089716): type II protein arginine methyltransferase [K02516; EC 2.1.1.320]
L203_100875 (91085089): mitotic spindle assembly checkpoint protein MAD2 [K02537]
L203_101305 (91085518): DNA replication licensing factor MCM2 [K02540; EC 5.6.2.3]
L203_103317 (91087528): DNA replication licensing factor MCM3 [K02541; EC 5.6.2.3]
L203_101823 (91086036): DNA replication licensing factor MCM6 [K02542; EC 5.6.2.3]
L203_100893 (91085107): M-phase inducer tyrosine phosphatase [K02555; EC 3.1.3.48]
L203_101043 (91085257): origin recognition complex subunit 1 [K02603]
L203_106205 (91090413): origin recognition complex subunit 2 [K02604]
L203_104380 (91088590): origin recognition complex subunit 4 [K02606]
L203_103567 (91087778): origin recognition complex subunit 5 [K02607]
L203_101748 (91085961): cell cycle checkpoint protein [K02830; EC 3.1.11.2]
L203_101116 (91085330): ser/thr/tyr protein kinase RAD53 [K02831; EC 2.7.11.-]
L203_104860 (91089069): (RefSeq) E3 ubiquitin ligase complex SCF subunit sconC [K03094]
L203_101323 (91085536): mitosis inhibitor protein kinase SWE1 [K03114; EC 2.7.11.1]
L203_105234 (91089443): mitosis inhibitor protein kinase SWE1 [K03114; EC 2.7.11.1]
L203_101565 (91085778): cullin 1 [K03347]
L203_101057 (91085271): anaphase-promoting complex subunit 1 [K03348]
L203_106442 (91090650): anaphase-promoting complex subunit 2 [K03349]
L203_103577 (91087788): anaphase-promoting complex subunit 3 [K03350]
L203_101644 (91085857): anaphase-promoting complex subunit 4 [K03351]
L203_105746 (91089955): anaphase-promoting complex subunit 5 [K03352]
L203_105462 (91089671): anaphase-promoting complex subunit 6 [K03353]
L203_100746 (91084960): anaphase-promoting complex subunit 8 [K03355]
L203_103139 (91087350): anaphase-promoting complex subunit 10 [K03357]
L203_103676 (91087886): anaphase-promoting complex subunit 11 [K03358]
L203_101175 (91085389): F-box and leucine-rich repeat protein GRR1 [K03360]
L203_101189 (91085403): F-box and WD-40 domain protein CDC4 [K03361]
L203_104922 (91089131): F-box and WD-40 domain protein CDC4 [K03361]
L203_105928 (91090136): cell division cycle 20, cofactor of APC complex [K03363]
L203_105223 (91089432): cell division cycle 20-like protein 1, cofactor of APC complex [K03364]
L203_104338 (91088548): serine/threonine-protein phosphatase 2A regulatory subunit A [K03456]
L203_101969 (91086181): E3 ubiquitin-protein ligase RBX1 [K03868; EC 2.3.2.32]
L203_102950 (91087161): serine/threonine-protein phosphatase 2A regulatory subunit B [K04354]
L203_102228 (91086440): (RefSeq) mitogen-activated protein kinase CPK1 [K04371; EC 2.7.11.24]
L203_102262 (91086474): (RefSeq) uncharacterized protein [K04371; EC 2.7.11.24]
L203_101039 (91085253): (RefSeq) serine\/threonine-protein phosphatase PP2A catalytic subunit [K04382; EC 3.1.3.16]
L203_100979 (91085193): cyclin-dependent kinase [K04563; EC 2.7.11.22]
L203_102127 (91086339): cell division control protein 45 [K06628]
L203_100468 (91084684): structural maintenance of chromosome 1 [K06636]
L203_103758 (91087968): cell division cycle 14 [K06639; EC 3.1.3.16, 3.1.3.48]
L203_102346 (91086558): negative regulator of the PHO system [K06655; EC 2.7.11.22]
L203_101457 (91085670): PHO85 cyclin-1 [K06656]
L203_101860 (91086072): cell cycle checkpoint protein [K06662]
L203_100162 (91084378): structural maintenance of chromosome 3 (chondroitin sulfate proteoglycan 6) [K06669]
L203_103963 (91088173): cohesin complex subunit SCC1 [K06670]
L203_104763 (91088973): cohesin complex subunit SA-1/2 [K06671]
L203_102790 (91087001): cohesin loading factor subunit SCC2 [K06672]
L203_105281 (91089490): structural maintenance of chromosome 2 [K06674]
L203_102146 (91086358): structural maintenance of chromosome 4 [K06675]
L203_102604 (91086815): condensin complex subunit 2 [K06676]
L203_105363 (91089572): condensin complex subunit 1 [K06677]
L203_102458 (91086670): mitotic spindle assembly checkpoint protein MAD1 [K06679]
L203_101044 (91085258): cell cycle protein kinase DBF2 [K06684; EC 2.7.11.-]
L203_103119 (91087330): MOB kinase activator 1 [K06685]
L203_105620 (91089829): MOB kinase activator 1 [K06685]
L203_102951 (91087162): (RefSeq) uncharacterized protein [K08866; EC 2.7.12.1]
L203_103093 (91087304): F-box and WD-40 domain protein MET30 [K10259]
L203_100686 (91084900): mediator of replication checkpoint protein 1 [K11272]
L203_102736 (91086947): (RefSeq) uncharacterized protein [K18669; EC 2.7.12.1]
L203_104701 (91088911): G2/mitotic-specific cyclin 2 [K23469]
L203_105427 (91089636): G2/mitotic-specific cyclin 2 [K23469]
